Pyruvate fermentation to lactate in Paenibacillus uliginis N3/975

Class: Fermentation. Proteins placed by automatic annotation (unreviewed entries).

Sub-pathway: (S)-lactate from pyruvate
Step 1 of 1: L-lactate dehydrogenase (EC 1.1.1.27). Genes: ldh (SAMN05661091_0021, A0A1X7G4L7), ldh (SAMN05661091_3302, A0A1X7HG86)
  (S)-lactate + NAD(+) = pyruvate + NADH + H(+) [RHEA:23444]
